Uracil degradation via oxidative pathway in Nocardioides psychrotolerans

Class: Pyrimidine metabolism. Proteins placed by automatic annotation (unreviewed entries).

Sub-pathway: malonate and urea from uracil
Step 2 of 3: barbiturase (EC 3.5.2.1). Genes: SAMN05216561_11335 (A0A1I3L5Q1)
  barbiturate + H2O = 3-oxo-3-ureidopropanoate [RHEA:18653]
